Urea degradation in Pseudothioclava arenosa

Class: Nitrogen metabolism. Proteins placed by automatic annotation (unreviewed entries).

Sub-pathway: CO(2) and NH(3) from urea (urease route)
Step 1 of 1: urease (EC 3.5.1.5). Genes: ureA (CLN94_04775, A0A2A4CM86), ureB (CLN94_04785, A0A2A4CR79), ureC (CLN94_04790, A0A2A4CSK2)
  urea + 2 H2O + H(+) = hydrogencarbonate + 2 NH4(+) [RHEA:20557]
